Vesicle trafficking > ER export trafficking > vesicle tethering > TRAPP-I tethering complex > component TRAPPC6/TRS33
Glycine max, MapMan bin assignment (PLAZA 5.0)

Identifier: 22.1.3.1.6
Parent bin: Vesicle trafficking > ER export trafficking > vesicle tethering > TRAPP-I tethering complex

Genes assigned to this bin (2):
- LOC100500020 (TRAPPC_bet3-like domain-containing protein)
- LOC100783297 (trafficking protein particle complex subunit 6B)
